MapMan bin: External stimuli response > symbiont > symbiosis signalling pathway > infection-specific kinase (RINRK)
Species: Ceratophyllum demersum
Database: MapMan bin assignment (PLAZA 5.0)
Identifier: 26.10.1.11
Parent bin: External stimuli response > symbiont > symbiosis signalling pathway

Genes assigned to this bin (2):
- CDE03G0156
- CDE06G2806
